EMBL GEMs Desulfurella amilsii TR1: Central Metabolism
Organism: Desulfurella amilsii TR1
7 reactions and 10 genes.
The model file names no subsystems; reactions are grouped by the subsystem or pathway that their identifiers have in BiGG, VMH, KEGG or MetaCyc, so a group may be only a fragment of its pathway.

- H+ + NADPH + Succinic semialdehyde <=> Gamma-hydroxybutyrate + NADP+ in the cytosol. Gamma-hydroxybutyrate dehydrogenase (NADPH) (EC 1.1.1.-, 1.1.1.), encoded by WP_086033608.1.
- Gamma-hydroxybutyrate + Succinyl-CoA <=> Succinate + 4-Hydroxybutanoyl-CoA in the cytosol. 3-oxoacid CoA-transferase (Succinyl-CoA: 4-hydroxybutanoate), encoded by WP_086033526.1.
- Butanoyl-CoA <=> Isobutyryl-CoA in the cytosol. Isobutyryl-CoA mutase (EC 5.4.99.13), encoded by WP_086034206.1 and WP_086034207.1.
- 2-Oxoglutarate + CoA + Ferredoxin (oxidized form 4:2) => CO2 + H+ + Succinyl-CoA + Ferredoxin (reduced form 4:2) in the cytosol. 2-ketoglutarate ferredoxin oxidoreductase, encoded by WP_086032992.1 and WP_086032993.1 and WP_086032994.1 and WP_086032995.1.
- Acetoacetate + Succinyl-CoA => Acetoacetyl-CoA + Succinate in the cytosol. 3-oxoacid CoA-transferase (Succinyl-CoA: acetoacetate) (EC 2.8.3.5), encoded by WP_086033526.1.
- ATP + Phosphate + Pyruvate => AMP + H+ + Phosphoenolpyruvate + Diphosphate in the cytosol. Pyruvate,phosphate dikinase. (EC 2.7.9.1), encoded by WP_086033900.1.
- Vinylacetyl-CoA <=> Crotonoyl-CoA in the cytosol. Vinylacetyl-CoA Delta-isomerase (EC 5.3.3.3), encoded by WP_086033527.1.

Genes: WP_086033608.1, WP_086034206.1, WP_086034207.1, WP_086033526.1, WP_086032992.1, WP_086032993.1, WP_086032994.1, WP_086032995.1, WP_086033900.1, WP_086033527.1